Organism: Marinobacter adhaerens HP15. Proteins placed by automatic annotation (unreviewed entries).

Sub-pathway: acetyl-CoA from acetate
Step 1 of 2: acetate kinase (EC 2.7.2.1). Genes: ackA (HP15_1499, E4PL55)
  acetate + ATP = acetyl phosphate + ADP [RHEA:11352]
Step 2 of 2: phosphate acetyltransferase (EC 2.3.1.8). Genes: pta (HP15_1498, E4PL54)
  acetyl-CoA + phosphate = acetyl phosphate + CoA [RHEA:19521]

Pathway: acetyl-CoA biosynthesis (metabolic intermediate biosynthesis) in Marinobacter adhaerens HP15.
